16bestgem Chordaria linearis: UDP-N-acetyl-D-glucosamine biosynthesis II
Organism: Chordaria linearis
5 reactions and 23 genes.

- D-glucopyranose + ATP → D-glucopyranose 6-phosphate + ADP + H+ in the cytosol. ATP:D-glucose 6-phosphotransferase, encoded by (C_linearis_contig3_7792_1) or (C_linearis_contig17_3998_1) or (C_linearis_contig29_7439_1) or (C_linearis_contig67_13999_1) or (C_linearis_contig31_8333_1).
- α-D-glucose 6-phosphate ⇌ β-D-fructofuranose 6-phosphate in the cytosol. beta-D-Glucose 6-phosphate ketol-isomerase, encoded by (C_linearis_contig20_5061_1) or (C_linearis_contig2_4957_1) or (C_linearis_contig38_9451_1) or (C_linearis_contig38_9451_1 and C_linearis_contig20_5061_1) or (C_linearis_contig2_4729_1).
- β-D-fructofuranose 6-phosphate + L-glutamine ⇌ D-glucosamine 6-phosphate + L-glutamate in the cytosol. D-fructose-6-phosphate amidotransferase, encoded by (C_linearis_contig25_6288_1) or (C_linearis_contig4_9835_1) or (C_linearis_contig83_16059_1) or (C_linearis_contig21_5386_1) or (C_linearis_contig100_683_1 and C_linearis_contig83_16059_1 and C_linearis_contig4_9835_1) or (C_linearis_contig100_683_1 and C_linearis_contig83_16059_1).
- N-acetyl-D-glucosamine 6-phosphate ⇌ N-acetyl-α-D-glucosamine 1-phosphate in the cytosol. N-Acetyl-D-glucosamine 1-phosphate 1,6-phosphomutase, encoded by (C_linearis_contig5_11447_1) or (C_linearis_contig24_6169_1) or (C_linearis_contig4_9860_1).
- UTP + N-acetyl-α-D-glucosamine 1-phosphate + H+ → UDP-N-acetyl-α-D-glucosamine + diphosphate in the cytosol. UTP:N-acetyl-alpha-D-glucosamine-1-phosphate uridylyltransferase, encoded by (C_linearis_contig16_3631_1) or (C_linearis_contig55_12481_1) or (C_linearis_contig60_13318_1) or (C_linearis_contig55_12481_1 and C_linearis_contig16_3631_1) or (C_linearis_contig35_8921_1) or (C_linearis_contig82_16032_1) or (C_linearis_contig71_14759_1).

Genes: C_linearis_contig3_7792_1, C_linearis_contig17_3998_1, C_linearis_contig29_7439_1, C_linearis_contig67_13999_1, C_linearis_contig31_8333_1, C_linearis_contig25_6288_1, C_linearis_contig4_9835_1, C_linearis_contig83_16059_1, C_linearis_contig21_5386_1, C_linearis_contig100_683_1, C_linearis_contig16_3631_1, C_linearis_contig55_12481_1, C_linearis_contig60_13318_1, C_linearis_contig35_8921_1, C_linearis_contig82_16032_1, C_linearis_contig71_14759_1, C_linearis_contig20_5061_1, C_linearis_contig2_4957_1, C_linearis_contig38_9451_1, C_linearis_contig2_4729_1, C_linearis_contig5_11447_1, C_linearis_contig24_6169_1, C_linearis_contig4_9860_1